Organism: Xenopus tropicalis

Ligands in cell-cell communication lists:
cntn1: listed by ConnectomeDB2025; inferred from the human pair; PMID 10103110, 20133774, 21969550
il34: listed by ConnectomeDB2025; inferred from the human pair; PMID 23744080
mdk (Midkine): listed by ConnectomeDB2025; inferred from the human pair; PMID 10212223
ptn: listed by ConnectomeDB2025; inferred from the human pair; PMID 10212223, 10706604, 16814777
tnc: listed by ConnectomeDB2025; inferred from the human pair; PMID 20689858, 37356715
tnr: listed by ConnectomeDB2025; inferred from the human pair; PMID 37356715
vegfa: listed by ConnectomeDB2025; inferred from the human pair; PMID 25644401

Receptor: ptprz1